# Tp4g01740 targets

Organism: Thellungiella parvula
Source: PlantRegMap
Method: promoter scan with the factor's binding motif, no further support

Genes with the motif in their promoter (205):
Tp7g21100, Tp7g19990, Tp6g29920, Tp5g00380, Tp3g06370, Tp7g25450, Tp4g12500, Tp6g06170, Tp1g11320, Tp3g14790, Tp1g15990, Tp6g14530, Tp2g14070, Tp7g28430, Tp1g06750, Tp4g00070, Tp6g06760, Tp7g32440, Tp5g25880, Tp2g11270, Tp6g34180, Tp5g23280, Tp4g23270, Tp2g17720, Tp6g37280,
Tp4g11320, Tp4g17660, Tp3g20090, Tp6g00610, Tp3g29800, Tp2g26800, Tp2g08890, Tp5g11720, Tp3g20920, Tp7g17360, Tp2g05390, Tp4g04890, Tp2g11830, Tp6g25330, Tp1g04380, Tp6g22590, Tp5g11450, Tp7g29540, Tp2g01860, Tp5g10730, Tp1g35070, Tp6g08010, Tp7g02290, Tp1g14740, Tp5g15050,
Tp6g18040, Tp4g19940, Tp6g02900, Tp3g08560, Tp2g20850, Tp7g22960, Tp3g16050, Tp3g16330, Tp5g05560, Tp3g07140, Tp2g29870, Tp5g30170, Tp6g21970, Tp6g36910, Tp6g09840, Tp7g17660, Tp6g18030, Tp7g22240, Tp5g02490, Tp7g21110, Tp7g01520, Tp5g10320, Tp2g08760, Tp7g24200, Tp1g36370,
Tp2g17730, Tp4g18880, Tp6g38500, Tp7g23310, Tp1g20400, Tp5g18690, Tp3g15070, Tp1g12960, Tp6g11950, Tp4g07340, Tp1g35380, Tp1g32200, Tp7g10310, Tp5g06010, Tp6g29240, Tp6g20450, Tp4g01540, Tp2g06100, Tp3g14110, Tp4g04520, Tp6g02860, Tp3g00900, Tp2g11890, Tp7g32120, Tp3g28350,
Tp1g19850, Tp6g35560, Tp3g27760, Tp6g05530, Tp6g35990, Tp2g20880, Tp7g20290, Tp2g29550, Tp6g22600, Tp7g30770, Tp3g16620, Tp5g28510, Tp5g03020, Tp5g13620, Tp2g11660, Tp1g33600, Tp4g12060, Tp5g28770, Tp3g03230, Tp1g12600, Tp5g33600, Tp2g16860, Tp6g04580, Tp2g17800, Tp6g23010,
Tp6g35340, Tp3g16320, Tp1g36410, Tp5g22650, Tp2g11670, Tp5g07460, Tp6g09710, Tp4g25620, Tp4g27470, Tp2g21970, Tp1g28630, Tp6g20910, Tp2g26860, Tp6g36900, Tp2g22790, Tp1g41780, Tp6g06450, Tp1g26160, Tp7g35620, Tp7g34880, Tp7g30860, Tp6g40410, Tp1g12460, Tp6g29830, Tp1g40440,
Tp6g15140, Tp6g07440, Tp6g28250, Tp7g05520, Tp7g31840, Tp2g08060, Tp2g25130, Tp6g37500, Tp4g24550, Tp4g16680, Tp7g23720, Tp3g03240, Tp5g04260, Tp2g18580, Tp2g10580, Tp3g00030, Tp7g15190, Tp3g17850, Tp6g22500, Tp1g11360, Tp1g41700, Tp6g40470, Tp5g02890, Tp6g21800, Tp4g19190,
Tp7g07180, Tp6g28460, Tp2g22600, Tp7g07260, Tp6g17080, Tp2g27050, Tp1g25330, Tp3g23190, Tp1g00030, Tp2g22430, Tp5g22210, Tp6g20460, Tp5g00020, Tp6g13170, Tp6g35510, Tp4g29440, Tp5g04270, Tp5g20920, Tp4g13750, Tp1g35390, Tp7g12310, Tp6g23850, Tp1g03530, Tp4g01230, Tp5g14900,
Tp3g04060, Tp7g27540, Tp5g26280, Tp6g14090, Tp2g29190
